Organism: Streptomyces nymphaeiformis. Proteins placed by automatic annotation (unreviewed entries).

Sub-pathway: L-cysteine from L-homocysteine and L-serine
Step 1 of 2: cystathionine beta-synthase (EC 4.2.1.22). Genes: GGE06_008403 (A0A7W7U9F0)
  L-homocysteine + L-serine = L,L-cystathionine + H2O [RHEA:10112]

Pathway: L-cysteine biosynthesis (amino-acid biosynthesis) in Streptomyces nymphaeiformis.
